A KEGG organism pathway
Organism: Seriola dumerili (greater amberjack) (Eukaryotes > Animals > Fishes > other Teleostei)
Derived from the reference map by orthology, which does not show that the pathway is active here.

## Interactions and regulation (reference wiring, genes placed by orthology)
tnfrsf1a activates fadd.
fadd activates casp10/casp8.
casp10/casp8 activates casp7/111224299 [CASP7].
bcl2l11 inhibits bcl2b group (bcl2b, bcl2l1, 111236887 [BCL2], 111221542 [BCL2L1]).
bcl2b group inhibits baxa/zgc:153993/111236249 [BAX].
diablo/111232249 [DIABLO] inhibits birc2/xiap.
birc2/xiap inhibits casp9, casp7/111224299 [CASP7] and casp3a/111226544 [CASP3].
casp9 activates casp7/111224299 [CASP7] and casp3a/111226544 [CASP3].
111225343 [HTRA2] inhibits birc2/xiap.
septin4a/septin4b inhibits birc2/xiap.
111223286 [CYC]/111223891 [CYC] activates apaf1.
apaf1 activates casp9.
mapk8b group (mapk8b, mapk9, mapk10, mapk8a) indirectly activates apaf1.
birc7 inhibits casp7/111224299 [CASP7].
ngfra/ngfrb/nradd activates fadd.

## Genes
apaf1 (111224851): apoptotic protease-activating factor [K02084]
baxa (111217465): apoptosis regulator BAX [K02159]
zgc:153993 (111221747): apoptosis regulator BAX-like [K02159]
111236249: apoptosis regulator BAX-like [K02159]
111236887: apoptosis regulator Bcl-2-like isoform X1 [K02161]
bcl2b (111239004): apoptosis regulator Bcl-2 [K02161]
casp3a (111216621): caspase-3-like [K02187; EC 3.4.22.56]
111226544: caspase-3-like [K02187; EC 3.4.22.56]
fadd (111218782): FAS-associated death domain protein [K02373]
boka (111231983): Bcl-2-related ovarian killer protein [K02561]
111238994: Bcl-2-related ovarian killer protein [K02561]
ngfra (111217770): tumor necrosis factor receptor superfamily member 16-like [K02583]
ngfrb (111220001): tumor necrosis factor receptor superfamily member 16-like [K02583]
nradd (111236770): tumor necrosis factor receptor superfamily member 16-like [K02583]
tnfrsf1a (111230077): tumor necrosis factor receptor superfamily member 1A isoform X1 [K03158]
casp7 (111219886): caspase-7 [K04397; EC 3.4.22.60]
111224299: caspase-3-like [K04397; EC 3.4.22.60]
casp10 (111218362): caspase-8-like [K04398; EC 3.4.22.61]
casp8 (111229030): caspase-8 isoform X1 [K04398; EC 3.4.22.61]
casp9 (111236985): caspase-9 [K04399; EC 3.4.22.62]
mapk8b (111219534): mitogen-activated protein kinase 8-like [K04440; EC 2.7.11.24]
mapk9 (111226417): mitogen-activated protein kinase 9-like [K04440; EC 2.7.11.24]
mapk10 (111234720): mitogen-activated protein kinase 10 isoform X1 [K04440; EC 2.7.11.24]
mapk8a (111235092): mitogen-activated protein kinase 8-like isoform X1 [K04440; EC 2.7.11.24]
111221542: bcl-2-like protein 1 [K04570]
bcl2l1 (111234723): bcl-2-like protein 1 [K04570]
xiap (111226606): E3 ubiquitin-protein ligase XIAP isoform X1 [K04725; EC 2.3.2.27]
becn1 (111219708): beclin-1 [K08334]
111225343: serine protease HTRA2, mitochondrial-like [K08669; EC 3.4.21.108]
111223286: cytochrome c-a [K08738]
111223891: cytochrome c [K08738]
111232249: diablo [K10522]
diablo (111232304): diablo [K10522]
birc6 (111236425): baculoviral IAP repeat-containing protein 6 isoform X1 [K10586; EC 2.3.2.23]
birc2 (111234415): inhibitor of apoptosis protein-like [K16060]
birc7 (111217421): baculoviral IAP repeat-containing protein 7/8 [K16061]
bcl2l11 (111227445): Bcl-2-like protein 11 [K16341]
septin4a (111217032): septin-5-like [K16943]
septin4b (111228030): septin-4-like [K16943]

Name of this pathway: Apoptosis - multiple species - Seriola dumerili (greater amberjack)
KEGG pathway sdu04215
Class: Cellular Processes > Cell growth and death
